Sucrose metabolism in Panicum hallii var. hallii

Class: Glycan biosynthesis. Proteins placed by automatic annotation (unreviewed entries).

Other members. Genes: GQ55_9G254400 (A0A2T7C6W7), GQ55_9G596900 (A0A2T7CGZ3), GQ55_3G489700 (A0A2T7EJU7)
